Pathway: Biosynthesis of vancomycin group antibiotics - Pseudodesulfovibrio methanolicus
KEGG pathway pmen01055
Organism: Pseudodesulfovibrio methanolicus (Prokaryotes > Bacteria > Thermodesulfobacteriota > Pseudodesulfovibrio)
Derived from the reference map by orthology, which does not show that the pathway is active here.
Only part of this genome's gene assignments is listed here.
Class: Metabolism > Metabolism of terpenoids and polyketides

Reactions
dTDP-glucose => dTDP-4-oxo-6-deoxy-D-glucose. dTDP-glucose <=> dTDP-4-oxo-6-deoxy-D-glucose + H2O (R06513, EC 4.2.1.46). Catalysed by dTDP-glucose 4,6-dehydratase: rfbB (V8V93_13410).
